Organism: Caenorhabditis elegans

Inferred computationally, by protein orthology, from the curated human pathway; names of forms and residue numbers follow that pathway's proteins.

Steps (the source gives no order):

Step 1: I(1,3,4,5)P4 transports from the cytosol to the nucleus
Equation: I(1,3,4,5)P4 [cytosol] => I(1,3,4,5)P4 [nucleoplasm]
Catalysed by: Nuclear Pore Complex (NPC) [nuclear envelope], narrow pore channel activity
Where:
  I(1,3,4,5)P4 = 1D-myo-inositol 1,3,4,5-tetrakisphosphate(8-)
  Nuclear Pore Complex (NPC) = complex of 16 Ghost homologue of NUP188, 32 npp-22, 8 Ghost homologue of RANBP2, 32 Nup93 complex, 8 npp-10(1-863), 8 npp-14(1-2090), 16 npp-14(1-1249), 16 npp-12, 8 npp-7, 32 npp-16, 16 Ghost homologue of NUPL2, 8 Ghost homologue of AAAS, 32 Ghost homologue of NUP88, 32 Nup107-160 complex, 48 rae-1, 16 npp-21, 32 Nup62 Complex, 16 npp-18
  Nup93 complex = complex of npp-19, npp-3, npp-8, npp-13
  Nup107-160 complex = complex of npp-18, npp-23, npp-6, Ghost homologue of NUP37, npp-2, npp-10(1-880), npp-5, npp-20, npp-15
  Nup62 Complex = complex of npp-11, npp-1, NUP58-1
PMID: 12027805, 12747803
Follows, from another pathway: I(1,4,5)P3 is phosphorylated to I(1,3,4,5)P4 by ITPKA/B/C in the cytosol
Leads on, in another pathway, to: I(1,3,4,5)P4 is phosphorylated to I(1,3,4,5,6)P5 by IPMK in the nucleus

Step 2: I(1,4,5)P3 transports from the cytosol to the nucleus
Equation: IP3 [cytosol] => IP3 [nucleoplasm]
Catalysed by: Nuclear Pore Complex (NPC) [nuclear envelope], narrow pore channel activity
Where:
  IP3 = 1D-myo-inositol 1,4,5-trisphosphate(6-)
PMID: 12027805, 12747803
Follows, from another pathway: PI(4,5)P2 is hydrolysed to I(1,4,5)P3 and DAG by cytosolic PLC[2] at the plasma membrane; PI(4,5)P2 is hydrolysed to I(1,4,5)P3 and DAG by tethered PLC[1] at the plasma membrane; PL(C)D4:3xCa2+ hydrolse PI(4,5)P2 to I(1,4,5)P3 and DAG at the ER membrane; I(1,3,4,5)P4 is dephosphorylated to I(1,4,5)P3 by PTEN in the cytosol
Leads on, in another pathway, to: I(1,4,5)P3 is phosphorylated to I(1,3,4,5)P4 by IPMK in the nucleus

Step 3: I(1,3,4,6)P4 transports from the cytosol to the nucleus
Equation: I(1,3,4,6)P4 [cytosol] => I(1,3,4,6)P4 [nucleoplasm]
Catalysed by: Nuclear Pore Complex (NPC) [nuclear envelope], narrow pore channel activity
Where:
  I(1,3,4,6)P4 = myo-inositol 1,3,4,6-tetrakisphosphate(8-)
PMID: 11909533, 12027805
Leads on, in another pathway, to: I(1,3,4,6)P4 is phosphorylated to I(1,3,4,5,6)P5 by IPMK in the nucleus

Participating genes (22): A0A168H365, npp-1, npp-10, npp-11, npp-12, npp-13, npp-14, npp-15, npp-16, npp-18, npp-19, npp-2, npp-20, npp-21, npp-22, npp-23, npp-3, npp-5, npp-6, npp-7, npp-8, rae-1

Pathway: IP3 and IP4 transport between cytosol and nucleus
Reactome R-CEL-1855196; GO: myo-inositol phosphate transport (GO:0033271)

Part of: Inositol phosphate metabolism

PMID: 12027805, 12747803